Prostaglandin biosynthesis in Trichoplax adhaerens

Class: Lipid metabolism. Proteins placed by automatic annotation (unreviewed entries).

Member: prostaglandin-E synthase (EC 5.3.99.3). Genes: TRIADDRAFT_63654 (B3RP64)
  prostaglandin H2 = prostaglandin E2 [RHEA:12893]
  prostaglandin H2 = (12S)-hydroxy-(5Z,8E,10E)-heptadecatrienoate + malonaldehyde [RHEA:48644]
